Organism: Weissella thailandensis. Proteins placed by automatic annotation (unreviewed entries).

Other members. Genes: FOL01_1159 (A0A1L6RBZ8)

Pathway: sucrose metabolism (glycan biosynthesis) in Weissella thailandensis.
